A KEGG organism pathway
Organism: Permianibacter aggregans (Prokaryotes > Bacteria > other Gammaproteobacteria > Permianibacter)
Genes are placed on KEGG's reference pathway by orthology. The organism may not use every step.

[Reaction sequence 1]
1) Pantothenate => D-4'-Phosphopantothenate. ATP + Pantothenate <=> ADP + D-4'-Phosphopantothenate (R03018, EC 2.7.1.33). Catalysed by type III pantothenate kinase: E2H98_05815.
2) D-4'-Phosphopantothenate => (R)-4'-Phosphopantothenoyl-L-cysteine. CTP + D-4'-Phosphopantothenate + L-Cysteine <=> CMP + Diphosphate + (R)-4'-Phosphopantothenoyl-L-cysteine (R04231, EC 6.3.2.5). Catalysed by phosphopantothenoylcysteine decarboxylase / phosphopantothenate---cysteine ligase: coaBC (E2H98_12385).
3) (R)-4'-Phosphopantothenoyl-L-cysteine => Pantetheine 4'-phosphate. (R)-4'-Phosphopantothenoyl-L-cysteine <=> Pantetheine 4'-phosphate + CO2 (R03269, EC 4.1.1.36). Catalysed by phosphopantothenoylcysteine decarboxylase / phosphopantothenate---cysteine ligase: coaBC.
4) Pantetheine 4'-phosphate <=> Dephospho-CoA. ATP + Pantetheine 4'-phosphate <=> Diphosphate + Dephospho-CoA (R03035, EC 2.7.7.3). Catalysed by pantetheine-phosphate adenylyltransferase: coaD (E2H98_12530).
5) Dephospho-CoA => CoA. ATP + Dephospho-CoA <=> ADP + CoA (R00130, EC 2.7.1.24). Catalysed by dephospho-CoA kinase: E2H98_04815.

[Reaction sequence 2 (genes listed for only part of it)]
1) L-Valine <=> 3-Methyl-2-oxobutanoic acid. L-Valine + 2-Oxoglutarate <=> 3-Methyl-2-oxobutanoic acid + L-Glutamate (R01214, EC 2.6.1.42). Catalysed by branched-chain amino acid aminotransferase: E2H98_06100.
2) 3-Methyl-2-oxobutanoic acid => 2-Dehydropantoate. 5,10-Methylenetetrahydrofolate + 3-Methyl-2-oxobutanoic acid + H2O <=> Tetrahydrofolate + 2-Dehydropantoate (R01226, EC 2.1.2.11). Catalysed by 3-methyl-2-oxobutanoate hydroxymethyltransferase: panB (E2H98_13600).
3) 2-Dehydropantoate <=> (R)-Pantoate. (R)-Pantoate + NADP+ <=> 2-Dehydropantoate + NADPH + H+ (R02472, EC 1.1.1.169). Catalysed by 2-dehydropantoate 2-reductase: E2H98_04545.
4) New starting compound: L-Aspartate => beta-Alanine. Reaction R00489. No gene is listed for this step.
5) (R)-Pantoate + beta-Alanine => Pantothenate. ATP + (R)-Pantoate + beta-Alanine <=> AMP + Diphosphate + Pantothenate (R02473, EC 6.3.2.1). Catalysed by pantoate--beta-alanine ligase: E2H98_13595.

[Further reactions]
* Pantetheine 4'-phosphate <=> Dephospho-CoA. Dephospho-CoA + H2O <=> Pantetheine 4'-phosphate + AMP (R03036, EC 3.6.1.9). Catalysed by nucleoside triphosphate diphosphatase: mazG (E2H98_03765).
* CoA + Apo-[acyl-carrier protein] => Acyl-carrier protein + Adenosine 3',5'-bisphosphate. CoA + Apo-[acyl-carrier protein] <=> Adenosine 3',5'-bisphosphate + Acyl-carrier protein (R01625, EC 2.7.8.7). Catalysed by holo-[acyl-carrier protein] synthase: E2H98_17085.
* Acyl-carrier protein => Pantetheine 4'-phosphate + Apo-[acyl-carrier protein]. Acyl-carrier protein + H2O <=> Pantetheine 4'-phosphate + Apo-[acyl-carrier protein] (R01623, EC 3.1.4.14). Catalysed by acyl carrier protein phosphodiesterase: E2H98_05440.
* Pyruvate => (S)-2-Acetolactate. (S)-2-Acetolactate + CO2 <=> 2 Pyruvate (R00226, EC 2.2.1.6). Catalysed by acetolactate synthase I/II/III large subunit: E2H98_06115; acetolactate synthase II small subunit: ilvM (E2H98_06110).
* (S)-2-Acetolactate => (R)-2,3-Dihydroxy-3-methylbutanoate. (R)-2,3-Dihydroxy-3-methylbutanoate + NADP+ <=> (S)-2-Acetolactate + NADPH + H+ (R04439, EC 1.1.1.86). Catalysed by ketol-acid reductoisomerase: ilvC (E2H98_06120).
* (R)-2,3-Dihydroxy-3-methylbutanoate => 3-Methyl-2-oxobutanoic acid. (R)-2,3-Dihydroxy-3-methylbutanoate <=> 3-Methyl-2-oxobutanoic acid + H2O (R04441, EC 4.2.1.9). Catalysed by dihydroxy-acid dehydratase: ilvD (E2H98_06095).
* Pantetheine => Pantetheine 4'-phosphate. ATP + Pantetheine <=> ADP + Pantetheine 4'-phosphate (R02971, EC 2.7.1.33). Catalysed by type III pantothenate kinase: E2H98_05815.
* N-((R)-Pantothenoyl)-L-cysteine => (R)-4'-Phosphopantothenoyl-L-cysteine. ATP + N-((R)-Pantothenoyl)-L-cysteine <=> ADP + (R)-4'-Phosphopantothenoyl-L-cysteine (R04391, EC 2.7.1.33). Catalysed by type III pantothenate kinase: E2H98_05815.

This pathway is Pantothenate and CoA biosynthesis - Permianibacter aggregans.
KEGG pathway pagr00770
Class: Metabolism > Metabolism of cofactors and vitamins

[Modules complete in this genome]
* Valine/isoleucine biosynthesis, pyruvate => valine / 2-oxobutanoate => isoleucine (M00019)
* Coenzyme A biosynthesis, pantothenate => CoA (M00120)
